# Monobactam biosynthesis - Streptomyces coelicolor
KEGG pathway sco00261
Organism: Streptomyces coelicolor (Prokaryotes > Bacteria > Actinomycetota > Streptomyces)
Projected from a reference pathway through KEGG orthologs, so not all of it need apply to this organism.
Class: Metabolism > Biosynthesis of other secondary metabolites

[Reactions]
  L-4-Hydroxyphenylglycine + L-Arginine + L-Serine => Nocardicin G. 5 ATP + 3 L-4-Hydroxyphenylglycine + L-Arginine + L-Serine + H2O <=> 5 AMP + 5 Diphosphate + Nocardicin G + L-4-Hydroxyphenylglycyl-L-arginine (R10880). Catalysed by MbtH protein: SCF34.08c (SCO0489), SCE8.11c (SCO3218).
  L-Aspartate => 4-Phospho-L-aspartate. ATP + L-Aspartate <=> ADP + 4-Phospho-L-aspartate (R00480, EC 2.7.2.4). Catalysed by aspartate kinase: SC66T3.26c (SCO3615).
  Sulfate => Adenylyl sulfate. ATP + Sulfate <=> Diphosphate + Adenylyl sulfate (R00529, EC 2.7.7.4). Catalysed by sulfate adenylyltransferase subunit 1: SCBAC1A6.21c (SCO6097); sulfate adenylyltransferase subunit 2: SCBAC1A6.22c (SCO6098).
  Pyruvate + L-Aspartate 4-semialdehyde => (2S,4S)-4-Hydroxy-2,3,4,5-tetrahydrodipicolinate. L-Aspartate 4-semialdehyde + Pyruvate <=> (2S,4S)-4-Hydroxy-2,3,4,5-tetrahydrodipicolinate + H2O (R10147, EC 4.3.3.7). Catalysed by 4-hydroxy-tetrahydrodipicolinate synthase: SCI7.07c (SCO1889), SCI7.30 (SCO1912), dapA (SCO5744).
  (2S,4S)-4-Hydroxy-2,3,4,5-tetrahydrodipicolinate => 2,3,4,5-Tetrahydrodipicolinate. 2,3,4,5-Tetrahydrodipicolinate + NAD+ + H2O <=> (2S,4S)-4-Hydroxy-2,3,4,5-tetrahydrodipicolinate + NADH + H+ (R04198, EC 1.17.1.8). Catalysed by 4-hydroxy-tetrahydrodipicolinate reductase: dapB (SCO5739).
  (2S,4S)-4-Hydroxy-2,3,4,5-tetrahydrodipicolinate => 2,3,4,5-Tetrahydrodipicolinate. 2,3,4,5-Tetrahydrodipicolinate + NADP+ + H2O <=> (2S,4S)-4-Hydroxy-2,3,4,5-tetrahydrodipicolinate + NADPH + H+ (R04199, EC 1.17.1.8). Catalysed by 4-hydroxy-tetrahydrodipicolinate reductase: dapB.
  L-Tyrosine + 4-Hydroxyphenylglyoxylate => L-4-Hydroxyphenylglycine + 3-(4-Hydroxyphenyl)pyruvate. 4-Hydroxyphenylglyoxylate + L-Tyrosine <=> L-4-Hydroxyphenylglycine + 3-(4-Hydroxyphenyl)pyruvate (R06626, EC 2.6.1.103). Catalysed by (S)-3,5-dihydroxyphenylglycine transaminase: SCE8.20c (SCO3227).
  3-(4-Hydroxyphenyl)pyruvate => (S)-4-Hydroxymandelate. 3-(4-Hydroxyphenyl)pyruvate + Oxygen <=> (S)-4-Hydroxymandelate + CO2 (R06632, EC 1.13.11.46). Catalysed by 4-hydroxymandelate synthase: SCE63.04 (SCO3229).
  (S)-4-Hydroxymandelate => 4-Hydroxyphenylglyoxylate. (S)-4-Hydroxymandelate + Oxygen <=> 4-Hydroxyphenylglyoxylate + Hydrogen peroxide (R06633, EC 1.1.3.46). Catalysed by 4-hydroxymandelate oxidase: SCE63.05 (SCO3228).

[Other genes on the map]
  SC8E4A.10 (SCO2640): aspartate semialdehyde dehydrogenase [K00133; EC 1.2.1.11]
  SC66T3.25c (SCO3614): putative aspartate-semialdehyde dehydrogenase [K00133; EC 1.2.1.11]
